Organism: Thalassotalea piscium. Proteins placed by automatic annotation (unreviewed entries).

Member: N-acetylmuramic acid 6-phosphate etherase (EC 4.2.1.126). Genes: murQ (HNQ55_000911, A0A7X0NFB5)
  N-acetyl-D-muramate 6-phosphate + H2O = N-acetyl-D-glucosamine 6-phosphate + (R)-lactate [RHEA:26410]

Pathway: N-acetylmuramate degradation (amino-sugar metabolism) in Thalassotalea piscium.
